L-arginine biosynthesis in Pseudomonas cerasi

Class: Amino-acid biosynthesis. Proteins placed by automatic annotation (unreviewed entries).

Sub-pathway: N(2)-acetyl-L-ornithine from L-glutamate
Step 1 of 4: amino-acid N-acetyltransferase (EC 2.3.1.1). Genes: argA (PL963_05077, A0A1A7GFD7)
  L-glutamate + acetyl-CoA = N-acetyl-L-glutamate + CoA + H(+) [RHEA:24292]
Step 1 of 4: amino-acid N-acetyltransferase (EC 2.3.1.1); glutamate N-acetyltransferase (EC 2.3.1.35). Genes: argJ (PL963_04175, A0A193SU25)
  L-glutamate + acetyl-CoA = N-acetyl-L-glutamate + CoA + H(+) [RHEA:24292]
  N(2)-acetyl-L-ornithine + L-glutamate = N-acetyl-L-glutamate + L-ornithine [RHEA:15349]
Step 2 of 4: acetylglutamate kinase (EC 2.7.2.8). Genes: argB (PL963_05114, A0A193SY96)
  N-acetyl-L-glutamate + ATP = N-acetyl-L-glutamyl 5-phosphate + ADP [RHEA:14629]
Step 3 of 4: N-acetyl-gamma-glutamyl-phosphate reductase (EC 1.2.1.38). Genes: argC (PL963_00692, A0A193SIZ7), argC (PL963_02343, A0A193SRB6)
  N-acetyl-L-glutamate 5-semialdehyde + phosphate + NADP(+) = N-acetyl-L-glutamyl 5-phosphate + NADPH + H(+) [RHEA:21588]
Step 4 of 4: acetylornithine transaminase (EC 2.6.1.11). Genes: argD1 (PL963_01760, A0A193SM88), argD2 (PL963_02968, A0A193SQI5)
  N(2)-acetyl-L-ornithine + 2-oxoglutarate = N-acetyl-L-glutamate 5-semialdehyde + L-glutamate [RHEA:18049]

Sub-pathway: carbamoyl phosphate from bicarbonate
Step 1 of 1: carbamoyl-phosphate synthase (glutamine-hydrolyzing) (EC 6.3.5.5). Genes: carA (PL963_04276, A0A193SU91)
  hydrogencarbonate + L-glutamine + 2 ATP + H2O = carbamoyl phosphate + L-glutamate + 2 ADP + phosphate + 2 H(+) [RHEA:18633]
  L-glutamine + H2O = L-glutamate + NH4(+) [RHEA:15889]
Step 1 of 1: carbamoyl-phosphate synthase (glutamine-hydrolyzing) (EC 6.3.5.5); carbamoyl-phosphate synthase (ammonia) (EC 6.3.4.16). Genes: carB (PL963_04275, A0A193SUZ6)
  hydrogencarbonate + L-glutamine + 2 ATP + H2O = carbamoyl phosphate + L-glutamate + 2 ADP + phosphate + 2 H(+) [RHEA:18633]
  hydrogencarbonate + NH4(+) + 2 ATP = carbamoyl phosphate + 2 ADP + phosphate + 2 H(+) [RHEA:18029]

Sub-pathway: L-arginine from L-ornithine and carbamoyl phosphate
Step 2 of 3: argininosuccinate synthase (EC 6.3.4.5). Genes: argG (PL963_03965, A0A193SSZ6)
  L-citrulline + L-aspartate + ATP = 2-(N(omega)-L-arginino)succinate + AMP + diphosphate + H(+) [RHEA:10932]
Step 3 of 3: argininosuccinate lyase (EC 4.3.2.1). Genes: argH (PL963_00076, A0A193SHH3)
  2-(N(omega)-L-arginino)succinate = fumarate + L-arginine [RHEA:24020]
